MapMan bin: Photosynthesis > photorespiration > glycine decarboxylase complex > glycine dehydrogenase component P-protein
Species: Pisum sativum
Database: MapMan bin assignment (PLAZA 5.0)
Identifier: 1.3.4.1
Parent bin: Photosynthesis > photorespiration > glycine decarboxylase complex

Genes assigned to this bin (1):
- Psat6g020400
